Organism: Pogona vitticeps. Proteins placed by automatic annotation (unreviewed entries).

Sub-pathway: L-glutamate from L-proline
Step 2 of 2: L-glutamate gamma-semialdehyde dehydrogenase (EC 1.2.1.88). Genes: ALDH4A1 (A0A6J0SVU2)
  L-glutamate 5-semialdehyde + NAD(+) + H2O = L-glutamate + NADH + 2 H(+) [RHEA:30235]

Pathway: L-proline degradation into L-glutamate (amino-acid degradation) in Pogona vitticeps.
